A KEGG organism pathway
Organism: Felis catus (domestic cat) (Eukaryotes > Animals > Mammals > Carnivora)
Genes are placed on KEGG's reference pathway by orthology. The organism may not use every step.

Interactions and regulation (reference wiring, genes placed by orthology):
- Key: -> activation, -| inhibition, => induced expression, =| repressed expression, --- binding, -+- dissociation, ..> indirect effect, -/- lost interaction, ... state change.
- RET/CCDC6/NCOA4 ..> HRAS/KRAS/NRAS
- HRAS/KRAS/NRAS -> BRAF
- BRAF -> MAP2K1/MAP2K2 (phosphorylation)
- MAP2K1/MAP2K2 -> MAPK1/MAPK3 (phosphorylation)
- NTRK1 group (NTRK1, TPM3, TPR, TFG) ..> HRAS/KRAS/NRAS
- PPARG/PAX8 --- RXRA group (RXRA, RXRB, RXRG, 111556172 [RXRB])
- TP53 -/- CDKN1A; GADD45G/GADD45B; BAX; BAK1; DDB2; POLK
- CTNNB1 -+- CDH1
- CTNNB1 -> TCF7 group (TCF7, TCF7L1, TCF7L2, LEF1)
- TCF7 group => MYC; CCND1

Genes:
- CTNNB1 (101097342): catenin beta-1 isoform X1 [K02105]
- BAX (493837): apoptosis regulator BAX [K02159]
- TCF7 (101098768): transcription factor 7 isoform X1 [K02620]
- HRAS (751103): GTPase HRas isoform X1 [K02833]
- NTRK1 (101081603): high affinity nerve growth factor receptor [K03176; EC 2.7.10.1]
- POLK (101099613): DNA polymerase kappa isoform X1 [K03511; EC 2.7.7.7]
- BRAF (101092346): serine/threonine-protein kinase B-raf isoform X4 [K04365; EC 2.7.11.1]
- MAP2K1 (101081387): dual specificity mitogen-activated protein kinase kinase 1 isoform X2 [K04368; EC 2.7.12.2]
- MAP2K2 (101100281): dual specificity mitogen-activated protein kinase kinase 2 isoform X1 [K04369; EC 2.7.12.2]
- MAPK1 (101087614): mitogen-activated protein kinase 1 [K04371; EC 2.7.11.24]
- MAPK3 (101087958): mitogen-activated protein kinase 3 [K04371; EC 2.7.11.24]
- MYC (100379628): myc proto-oncogene protein [K04377]
- GADD45G (101086509): growth arrest and DNA damage-inducible protein GADD45 gamma [K04402]
- GADD45B (101087971): growth arrest and DNA damage-inducible protein GADD45 beta [K04402]
- TP53 (493847): cellular tumor antigen p53 [K04451]
- TCF7L1 (101089850): transcription factor 7-like 1 isoform X1 [K04490]
- TCF7L2 (101095618): transcription factor 7-like 2 isoform X1 [K04491]
- LEF1 (101088077): lymphoid enhancer-binding factor 1 isoform X2 [K04492]
- CCND1 (100037407): G1/S-specific cyclin-D1 [K04503]
- RET (101101086): proto-oncogene tyrosine-protein kinase receptor Ret [K05126; EC 2.7.10.1]
- CDH1 (101095391): cadherin-1 [K05689]
- CDKN1A (493943): cyclin-dependent kinase inhibitor 1 [K06625]
- KRAS (751104): GTPase KRas [K07827]
- NRAS (751105): GTPase NRas [K07828]
- RXRA (101085757): retinoic acid receptor RXR-alpha isoform X2 [K08524]
- RXRB (101085801): retinoic acid receptor RXR-beta isoform X1 [K08525]
- 111556172: retinoic acid receptor RXR-beta isoform X2 [K08525]
- RXRG (101081273): retinoic acid receptor RXR-gamma isoform X2 [K08526]
- PPARG (101095161): peroxisome proliferator-activated receptor gamma isoform X1 [K08530]
- CCDC6 (101100594): coiled-coil domain-containing protein 6 isoform X1 [K09288]
- NCOA4 (101094542): nuclear receptor coactivator 4 isoform X2 [K09289]
- TPM3 (101099019): tropomyosin alpha-3 chain isoform X9 [K09290]
- TPR (101082873): nucleoprotein TPR isoform X1 [K09291]
- TFG (101094042): protein TFG isoform X1 [K09292]
- PAX8 (101096468): paired box protein Pax-8 isoform X3 [K09293]
- DDB2 (101092211): DNA damage-binding protein 2 isoform X1 [K10140]
- BAK1 (101093435): bcl-2 homologous antagonist/killer [K14021]

This pathway is Thyroid cancer - Felis catus (domestic cat).
KEGG pathway fca05216
Class: Human Diseases > Cancer: specific types

Thyroid cancer is the most common endocrine malignancy and accounts for the majority of endocrine cancer- related deaths each year. More than 95% of thyroid carcinomas are derived from follicular cells. Their behavior varies from the indolent growing, well-differentiated papillary and follicular carcinomas (PTC and FTC, respectively) to the extremely aggressive undifferentiated carcinoma (UC). Somatic rearrangements of RET and TRK are almost exclusively found in PTC and may be found in early stages. The most distinctive molecular features of FTC are the prominence of aneuploidy and the high prevalence of RAS mutations and PAX8-PPAR{gamma} rearrangements. p53 seems to play a crucial role in the dedifferentiation process of thyroid carcinoma.
